Hydrogen sulfide biosynthesis in Winogradskyella sediminis

Class: Sulfur metabolism. Proteins placed by automatic annotation (unreviewed entries).

Sub-pathway: sulfite from sulfate
Step 2 of 3: adenylyl-sulfate kinase (EC 2.7.1.25). Genes: cysC (SAMN04489797_0982, A0A1H1PVQ2)
  adenosine 5'-phosphosulfate + ATP = 3'-phosphoadenylyl sulfate + ADP + H(+) [RHEA:24152]
